Nitrate reduction (assimilation) in Dyella psychrodurans

Class: Nitrogen metabolism. Proteins placed by automatic annotation (unreviewed entries).

Other members. Genes: DWU99_01915 (A0A370XEY6)
